Cell wall organisation > cutin and suberin > export
Eucalyptus grandis, MapMan bin assignment (PLAZA 5.0)

Identifier: 21.9.4
Parent bin: Cell wall organisation > cutin and suberin
Child terms with annotated genes: Cell wall organisation > cutin and suberin > export > suberin/cutin lipid exporter (DSO) (2); Cell wall organisation > cutin and suberin > export > wax lipid exporter (CER5) (2); Cell wall organisation > cutin and suberin > export > cuticular lipid exporter (PEC1) (1); Cell wall organisation > cutin and suberin > export > cuticular lipid transfer accessory factor (LTPG) (1)

Cell wall organisation > cutin and suberin > export > suberin/cutin lipid exporter (DSO) (2):
LOC104456449, LOC104425895

Cell wall organisation > cutin and suberin > export > wax lipid exporter (CER5) (2):
- LOC104421499 (ABC transporter G family member 15)
- LOC104421497 (ABC transporter G family member 15)

Cell wall organisation > cutin and suberin > export > cuticular lipid exporter (PEC1) (1):
LOC104438478

Cell wall organisation > cutin and suberin > export > cuticular lipid transfer accessory factor (LTPG) (1):
LOC104433679
